MapMan bin: Protein biosynthesis > organelle machinery > plastidial ribosome > large ribosomal subunit proteome > component psRPL24
Species: Lotus japonicus
Database: MapMan bin assignment (PLAZA 5.0)
Identifier: 17.7.2.1.22
Parent bin: Protein biosynthesis > organelle machinery > plastidial ribosome > large ribosomal subunit proteome

Genes assigned to this bin (1):
- Lj3g0006112
